(R)-noradrenaline biosynthesis in Mohoua ochrocephala

Class: Catecholamine biosynthesis. Proteins placed by automatic annotation (unreviewed entries).

Sub-pathway: (R)-noradrenaline from dopamine
Step 1 of 1: dopamine beta-monooxygenase (EC 1.14.17.1). Genes: Dbh (MOHOCH_R00395, A0A7K7XHE1)
  dopamine + 2 L-ascorbate + O2 = (R)-noradrenaline + 2 monodehydro-L-ascorbate radical + H2O [RHEA:19117]
